A KEGG organism pathway
Organism: Haloterrigena alkaliphila (Prokaryotes > Archaea > Methanobacteriota > Haloterrigena)
The steps and any description are KEGG's general ones. This genome's genes are matched to them by orthology.

Reaction sequence 1
Step 1: Pyruvate => (R)-2-Methylmalate. Acetyl-CoA + Pyruvate + H2O <=> (R)-2-Methylmalate + CoA (R07399, EC 2.3.3.21). Catalysed by (R)-citramalate synthase: J0X25_00290.
Step 2: (R)-2-Methylmalate <=> 2-Methylmaleate. (R)-2-Methylmalate <=> 2-Methylmaleate + H2O (R03896, EC 4.2.1.35). Catalysed by 3-isopropylmalate/(R)-2-methylmalate dehydratase large subunit: leuC (J0X25_02020); 3-isopropylmalate/(R)-2-methylmalate dehydratase small subunit: leuD (J0X25_02015).
Step 3: 2-Methylmaleate <=> D-erythro-3-Methylmalate. 2-Methylmaleate + H2O <=> D-erythro-3-Methylmalate (R03898, EC 4.2.1.35). Catalysed by 3-isopropylmalate/(R)-2-methylmalate dehydratase large subunit: leuC; 3-isopropylmalate/(R)-2-methylmalate dehydratase small subunit: leuD.
Step 4: D-erythro-3-Methylmalate <=> 2-Oxobutanoate. 2-Oxobutanoate + CO2 + NADH + H+ <=> D-erythro-3-Methylmalate + NAD+ (R00994, EC 1.1.1.85). Catalysed by 3-isopropylmalate dehydrogenase: J0X25_02005.

Further reactions
  Pyruvate => (S)-2-Acetolactate. (S)-2-Acetolactate + CO2 <=> 2 Pyruvate (R00226, EC 2.2.1.6). Catalysed by acetolactate synthase I/II/III large subunit: ilvB (J0X25_02040), J0X25_03290, J0X25_10860; acetolactate synthase I/III small subunit: ilvN (J0X25_02035).
  L-threo-3-Methylaspartate <=> L-Glutamate (R00262, EC 5.4.99.1). Catalysed by methylaspartate mutase sigma subunit: J0X25_02145, J0X25_14780; methylaspartate mutase epsilon subunit: J0X25_14775.
  Propanoyl-CoA + Glyoxylate <=> L-erythro-3-Methylmalyl-CoA (R00934, EC 4.1.3.24). Catalysed by beta-methylmalyl-CoA/(S)-malyl-CoA lyase: J0X25_14760.
  L-erythro-3-Methylmalyl-CoA <=> 2-Methylfumaryl-CoA. L-erythro-3-Methylmalyl-CoA <=> 2-Methylfumaryl-CoA + H2O (R05076, EC 4.2.1.148). Catalysed by 2-methylfumaryl-CoA hydratase: J0X25_14765.
  Itaconate <=> Itaconyl-CoA. ATP + Itaconate + CoA <=> ADP + Orthophosphate + Itaconyl-CoA (R02404, EC 6.2.1.5). Catalysed by succinyl-CoA synthetase alpha subunit: sucD (J0X25_16370); succinyl-CoA synthetase beta subunit: sucC (J0X25_16365).
  L-threo-3-Methylaspartate => Mesaconate. L-threo-3-Methylaspartate <=> Mesaconate + Ammonia (R03696, EC 4.3.1.2). Catalysed by methylaspartate ammonia-lyase: J0X25_14770.

The pathway described above: C5-Branched dibasic acid metabolism - Haloterrigena alkaliphila
KEGG pathway hakz00660
Class: Metabolism > Carbohydrate metabolism

Modules complete in this genome
  Isoleucine biosynthesis, pyruvate => 2-oxobutanoate (M00535)
